Pathway: Valine, leucine and isoleucine degradation - Miniopterus natalensis (Natal long-fingered bat)
KEGG pathway mna00280
Organism: Miniopterus natalensis (Natal long-fingered bat) (Eukaryotes > Animals > Mammals > Chiroptera)
Genes are placed on KEGG's reference pathway by orthology. The organism may not use every step.
Class: Metabolism > Amino acid metabolism

[Leucine degradation, leucine => acetoacetate + acetyl-CoA (module M00036, complete in this genome)]
1) L-Leucine <=> 4-Methyl-2-oxopentanoate. L-Leucine + 2-Oxoglutarate <=> 4-Methyl-2-oxopentanoate + L-Glutamate (R01090, EC 2.6.1.42). Catalysed by branched-chain amino acid aminotransferase: BCAT1 (107525263), BCAT2 (107531850).
2) 4-Methyl-2-oxopentanoate + Enzyme N6-(lipoyl)lysine => [Dihydrolipoyllysine-residue (2-methylpropanoyl)transferase] S-(3-methylbutanoyl)dihydrolipoyllysine. 4-Methyl-2-oxopentanoate + Thiamin diphosphate <=> 3-Methyl-1-hydroxybutyl-ThPP + CO2 (R07601, EC 1.2.4.4). Catalysed by 2-oxoisovalerate dehydrogenase E1 component subunit alpha: BCKDHA (107534219); 2-oxoisovalerate dehydrogenase E1 component subunit beta: BCKDHB (107532843). Then: 3-Methyl-1-hydroxybutyl-ThPP + Enzyme N6-(lipoyl)lysine <=> [Dihydrolipoyllysine-residue (2-methylpropanoyl)transferase] S-(3-methylbutanoyl)dihydrolipoyllysine + Thiamin diphosphate (R07602, EC 1.2.4.4). Catalysed by 2-oxoisovalerate dehydrogenase E1 component subunit alpha: BCKDHA; 2-oxoisovalerate dehydrogenase E1 component subunit beta: BCKDHB.
3) [Dihydrolipoyllysine-residue (2-methylpropanoyl)transferase] S-(3-methylbutanoyl)dihydrolipoyllysine => 3-Methylbutanoyl-CoA + Enzyme N6-(dihydrolipoyl)lysine. 3-Methylbutanoyl-CoA + Enzyme N6-(dihydrolipoyl)lysine <=> CoA + [Dihydrolipoyllysine-residue (2-methylpropanoyl)transferase] S-(3-methylbutanoyl)dihydrolipoyllysine (R04097, EC 2.3.1.168). Catalysed by 2-oxoisovalerate dehydrogenase E2 component (dihydrolipoyl transacylase): DBT (107530677).
4) Enzyme N6-(dihydrolipoyl)lysine => Enzyme N6-(lipoyl)lysine. Enzyme N6-(dihydrolipoyl)lysine + NAD+ <=> Enzyme N6-(lipoyl)lysine + NADH + H+ (R07618, EC 1.8.1.4). Catalysed by dihydrolipoyl dehydrogenase: DLD (107526619).
5) From the product of step 3: 3-Methylbutanoyl-CoA => 3-Methylcrotonyl-CoA. 3-Methylbutanoyl-CoA + FAD <=> 3-Methylcrotonyl-CoA + FADH2 (R04095, EC 1.3.8.4, 1.3.8.7). Catalysed by acyl-CoA dehydrogenase: ACADM (107540115); isovaleryl-CoA dehydrogenase: IVD (107543019).
6) 3-Methylcrotonyl-CoA => 3-Methylglutaconyl-CoA. ATP + 3-Methylcrotonyl-CoA + HCO3- <=> ADP + Orthophosphate + 3-Methylglutaconyl-CoA (R04138, EC 6.4.1.4). Catalysed by 3-methylcrotonyl-CoA carboxylase alpha subunit: MCCC1 (107541107); 3-methylcrotonyl-CoA carboxylase beta subunit: MCCC2 (107537790).
7) 3-Methylglutaconyl-CoA <=> (S)-3-Hydroxy-3-methylglutaryl-CoA. (S)-3-Hydroxy-3-methylglutaryl-CoA <=> 3-Methylglutaconyl-CoA + H2O (R02085, EC 4.2.1.18). Catalysed by methylglutaconyl-CoA hydratase: AUH (107529174).
8) (S)-3-Hydroxy-3-methylglutaryl-CoA => Acetoacetate. (S)-3-Hydroxy-3-methylglutaryl-CoA <=> Acetyl-CoA + Acetoacetate (R01360, EC 4.1.3.4). Catalysed by hydroxymethylglutaryl-CoA lyase: HMGCLL1 (107525809), HMGCL (107538420).

[Propanoyl-CoA metabolism, propanoyl-CoA => succinyl-CoA (module M00741, complete in this genome)]
1) Propanoyl-CoA => (S)-Methylmalonyl-CoA. ATP + Propanoyl-CoA + HCO3- <=> ADP + Orthophosphate + (S)-Methylmalonyl-CoA (R01859, EC 6.4.1.3). Catalysed by propionyl-CoA carboxylase alpha subunit: PCCA (107530178); propionyl-CoA carboxylase beta subunit: PCCB (107546075).
2) (S)-Methylmalonyl-CoA <=> (R)-Methylmalonyl-CoA. (R)-Methylmalonyl-CoA <=> (S)-Methylmalonyl-CoA (R02765, EC 5.1.99.1). Catalysed by methylmalonyl-CoA/ethylmalonyl-CoA epimerase: MCEE (107527922).
3) (R)-Methylmalonyl-CoA <=> Succinyl-CoA (R00833, EC 5.4.99.2). Catalysed by methylmalonyl-CoA mutase: MMUT (107536907).

[Further reactions]
- 3-Methyl-2-oxobutanoic acid + Thiamin diphosphate => 2-Methyl-1-hydroxypropyl-ThPP. 3-Methyl-2-oxobutanoic acid + Thiamin diphosphate <=> 2-Methyl-1-hydroxypropyl-ThPP + CO2 (R07599, EC 1.2.4.4). Catalysed by 2-oxoisovalerate dehydrogenase E1 component subunit alpha: BCKDHA; 2-oxoisovalerate dehydrogenase E1 component subunit beta: BCKDHB.
- 2-Methyl-1-hydroxypropyl-ThPP + Enzyme N6-(lipoyl)lysine <=> [Dihydrolipoyllysine-residue (2-methylpropanoyl)transferase] S-(2-methylpropanoyl)dihydrolipoyllysine + Thiamin diphosphate (R07600, EC 1.2.4.4). Catalysed by 2-oxoisovalerate dehydrogenase E1 component subunit alpha: BCKDHA; 2-oxoisovalerate dehydrogenase E1 component subunit beta: BCKDHB.
- (S)-3-Methyl-2-oxopentanoic acid + Thiamin diphosphate => 2-Methyl-1-hydroxybutyl-ThPP. (S)-3-Methyl-2-oxopentanoic acid + Thiamin diphosphate <=> 2-Methyl-1-hydroxybutyl-ThPP + CO2 (R07603, EC 1.2.4.4). Catalysed by 2-oxoisovalerate dehydrogenase E1 component subunit alpha: BCKDHA; 2-oxoisovalerate dehydrogenase E1 component subunit beta: BCKDHB.
- Enzyme N6-(lipoyl)lysine + 2-Methyl-1-hydroxybutyl-ThPP => [Dihydrolipoyllysine-residue (2-methylpropanoyl)transferase] S-(2-methylbutanoyl)dihydrolipoyllysine + Thiamin diphosphate. 2-Methyl-1-hydroxybutyl-ThPP + Enzyme N6-(lipoyl)lysine <=> [Dihydrolipoyllysine-residue (2-methylpropanoyl)transferase] S-(2-methylbutanoyl)dihydrolipoyllysine + Thiamin diphosphate (R07604, EC 1.2.4.4). Catalysed by 2-oxoisovalerate dehydrogenase E1 component subunit alpha: BCKDHA; 2-oxoisovalerate dehydrogenase E1 component subunit beta: BCKDHB.
- [Dihydrolipoyllysine-residue (2-methylpropanoyl)transferase] S-(2-methylbutanoyl)dihydrolipoyllysine => (S)-2-Methylbutanoyl-CoA + Enzyme N6-(dihydrolipoyl)lysine. (S)-2-Methylbutanoyl-CoA + Enzyme N6-(dihydrolipoyl)lysine <=> CoA + [Dihydrolipoyllysine-residue (2-methylpropanoyl)transferase] S-(2-methylbutanoyl)dihydrolipoyllysine (R03174, EC 2.3.1.168). Catalysed by 2-oxoisovalerate dehydrogenase E2 component (dihydrolipoyl transacylase): DBT.
- (S)-2-Methylbutanoyl-CoA => 2-Methylbut-2-enoyl-CoA. (S)-2-Methylbutanoyl-CoA + Acceptor <=> 2-Methylbut-2-enoyl-CoA + Reduced acceptor (R03172, EC 1.3.8.1, 1.3.8.5, 1.3.8.7). Catalysed by butyryl-CoA dehydrogenase: ACADS (107528464); acyl-CoA dehydrogenase: ACADM; short-chain 2-methylacyl-CoA dehydrogenase: ACADSB (107532676).
- 2-Methylbut-2-enoyl-CoA => (2S,3S)-3-Hydroxy-2-methylbutanoyl-CoA. (2S,3S)-3-Hydroxy-2-methylbutanoyl-CoA <=> 2-Methylbut-2-enoyl-CoA + H2O (R04204, EC 4.2.1.17). Catalysed by enoyl-CoA hydratase: ECHS1 (107532104); enoyl-CoA hydratase / 3-hydroxyacyl-CoA dehydrogenase / 3,2-trans-enoyl-CoA isomerase: EHHADH (107527318); enoyl-CoA hydratase / long-chain 3-hydroxyacyl-CoA dehydrogenase: HADHA (107534200).
- (2S,3S)-3-Hydroxy-2-methylbutanoyl-CoA <=> 2-Methylacetoacetyl-CoA. (2S,3S)-3-Hydroxy-2-methylbutanoyl-CoA + NAD+ <=> 2-Methylacetoacetyl-CoA + NADH + H+ (R04203, EC 1.1.1.178, 1.1.1.35). Catalysed by 3-hydroxyacyl-CoA dehydrogenase: HADH (107538297); enoyl-CoA hydratase / 3-hydroxyacyl-CoA dehydrogenase / 3,2-trans-enoyl-CoA isomerase: EHHADH; 3-hydroxyacyl-CoA dehydrogenase / 3-hydroxy-2-methylbutyryl-CoA dehydrogenase: HSD17B10 (107542354).
- 2-Methylacetoacetyl-CoA => Propanoyl-CoA + Acetyl-CoA. Propanoyl-CoA + Acetyl-CoA <=> CoA + 2-Methylacetoacetyl-CoA (R00927, EC 2.3.1.16). Catalysed by acetyl-CoA acyltransferase 2: ACAA2 (107546630); acetyl-CoA acyltransferase: HADHB (107534209); acetyl-CoA acyltransferase 1: ACAA1 (107524306).
- Acetyl-CoA <=> Acetoacetyl-CoA. 2 Acetyl-CoA <=> CoA + Acetoacetyl-CoA (R00238, EC 2.3.1.16, 2.3.1.9). Catalysed by acetyl-CoA C-acetyltransferase: ACAT2 (107535723), ACAT1 (107541211); acetyl-CoA acyltransferase 2: ACAA2; acetyl-CoA acyltransferase: HADHB; acetyl-CoA acyltransferase 1: ACAA1.
- Acetyl-CoA + Acetoacetyl-CoA => (S)-3-Hydroxy-3-methylglutaryl-CoA. (S)-3-Hydroxy-3-methylglutaryl-CoA + CoA <=> Acetyl-CoA + H2O + Acetoacetyl-CoA (R01978, EC 2.3.3.10). Catalysed by hydroxymethylglutaryl-CoA synthase: HMGCS1 (107526268), HMGCS2 (107545270).
- [Dihydrolipoyllysine-residue (2-methylpropanoyl)transferase] S-(2-methylpropanoyl)dihydrolipoyllysine => 2-Methylpropanoyl-CoA + Enzyme N6-(dihydrolipoyl)lysine. 2-Methylpropanoyl-CoA + Enzyme N6-(dihydrolipoyl)lysine <=> CoA + [Dihydrolipoyllysine-residue (2-methylpropanoyl)transferase] S-(2-methylpropanoyl)dihydrolipoyllysine (R02662, EC 2.3.1.168). Catalysed by 2-oxoisovalerate dehydrogenase E2 component (dihydrolipoyl transacylase): DBT.
- 2-Methylpropanoyl-CoA => 2-Methylprop-2-enoyl-CoA. 2-Methylpropanoyl-CoA + Acceptor <=> 2-Methylprop-2-enoyl-CoA + Reduced acceptor (R02661, EC 1.3.8.1, 1.3.8.5, 1.3.8.7, 1.3.99.-). Catalysed by butyryl-CoA dehydrogenase: ACADS; acyl-CoA dehydrogenase: ACADM; short-chain 2-methylacyl-CoA dehydrogenase: ACADSB; isobutyryl-CoA dehydrogenase: ACAD8 (107540604).
- 2-Methylprop-2-enoyl-CoA => (S)-3-Hydroxyisobutyryl-CoA. 2-Methylprop-2-enoyl-CoA + H2O <=> (S)-3-Hydroxyisobutyryl-CoA (R04224, EC 4.2.1.17). Catalysed by enoyl-CoA hydratase: ECHS1; enoyl-CoA hydratase / 3-hydroxyacyl-CoA dehydrogenase / 3,2-trans-enoyl-CoA isomerase: EHHADH; enoyl-CoA hydratase / long-chain 3-hydroxyacyl-CoA dehydrogenase: HADHA.
- (S)-3-Hydroxyisobutyryl-CoA => (S)-3-Hydroxyisobutyrate. (S)-3-Hydroxyisobutyryl-CoA + H2O <=> CoA + (S)-3-Hydroxyisobutyrate (R05064, EC 3.1.2.4). Catalysed by 3-hydroxyisobutyryl-CoA hydrolase: HIBCH (107539232).
- (S)-3-Hydroxyisobutyrate <=> (S)-Methylmalonate semialdehyde. (S)-3-Hydroxyisobutyrate + NAD+ <=> (S)-Methylmalonate semialdehyde + NADH + H+ (R05066, EC 1.1.1.31). Catalysed by 3-hydroxyisobutyrate dehydrogenase: HIBADH (107540310).
- (S)-Methylmalonate semialdehyde => Methylmalonate. (S)-Methylmalonate semialdehyde + NAD+ + H2O <=> Methylmalonate + NADH + H+ (R03869, EC 1.2.1.3). Catalysed by aldehyde dehydrogenase (NAD+): ALDH3A2 (107524515), ALDH2 (107529610), ALDH16A1 (107531887), ALDH1B1 (107544877); aldehyde dehydrogenase family 9 member A1: ALDH9A1 (107537941); aldehyde dehydrogenase family 7 member A1: ALDH7A1 (107540928).
- Methylmalonate => (R)-Methylmalonyl-CoA. Methylmalonate + CoA + ATP <=> (R)-Methylmalonyl-CoA + AMP + Diphosphate (R03383, EC 6.2.1.-). Catalysed by malonyl-CoA/methylmalonyl-CoA synthetase: ACSF3 (107543506).
- (S)-Methylmalonate semialdehyde => Methylmalonate. Methylmalonate + Hydrogen peroxide <=> (S)-Methylmalonate semialdehyde + Oxygen + H2O (R03871, EC 1.2.3.1). Catalysed by aldehyde oxidase: 107524097, 107524106, AOX1 (107544193).
- 3-Methylcrotonyl-CoA <=> 3-Hydroxyisovaleryl-CoA. 3-Hydroxyisovaleryl-CoA <=> 3-Methylcrotonyl-CoA + H2O (R04137, EC 4.2.1.17). Catalysed by enoyl-CoA hydratase: ECHS1; enoyl-CoA hydratase / 3-hydroxyacyl-CoA dehydrogenase / 3,2-trans-enoyl-CoA isomerase: EHHADH; enoyl-CoA hydratase / long-chain 3-hydroxyacyl-CoA dehydrogenase: HADHA.
- Acetoacetate <=> Acetoacetyl-CoA. Succinyl-CoA + Acetoacetate <=> Succinate + Acetoacetyl-CoA (R00410, EC 2.8.3.5). Catalysed by 3-oxoacid CoA-transferase: OXCT2 (107541799), OXCT1 (107545848).
- Acetoacetate => Acetoacetyl-CoA. ATP + Acetoacetate + CoA <=> AMP + Diphosphate + Acetoacetyl-CoA (R01357, EC 6.2.1.16). Catalysed by acetoacetyl-CoA synthetase: AACS (107529680).
- L-Valine <=> 3-Methyl-2-oxobutanoic acid. L-Valine + 2-Oxoglutarate <=> 3-Methyl-2-oxobutanoic acid + L-Glutamate (R01214, EC 2.6.1.42). Catalysed by branched-chain amino acid aminotransferase: BCAT1, BCAT2.
- (R)-3-Amino-2-methylpropanoate <=> 2-Methyl-3-oxopropanoate. (R)-3-Amino-2-methylpropanoate + Pyruvate <=> 2-Methyl-3-oxopropanoate + L-Alanine (R02050, EC 2.6.1.40). Catalysed by alanine-glyoxylate transaminase / (R)-3-amino-2-methylpropionate-pyruvate transaminase: AGXT2 (107546352).
- 2-Methyl-3-oxopropanoate => Propanoyl-CoA. 2-Methyl-3-oxopropanoate + CoA + NAD+ <=> Propanoyl-CoA + CO2 + NADH + H+ (R00922, EC 1.2.1.27). Catalysed by malonate-semialdehyde dehydrogenase (acetylating) / methylmalonate-semialdehyde dehydrogenase: ALDH6A1 (107533485).
- L-Isoleucine => (S)-3-Methyl-2-oxopentanoic acid. L-Isoleucine + H2O + Oxygen <=> (S)-3-Methyl-2-oxopentanoic acid + Ammonia + Hydrogen peroxide (R02197, EC 1.4.3.2). Catalysed by L-amino-acid oxidase: IL4I1 (107531789), 107544363.
- L-Isoleucine <=> (S)-3-Methyl-2-oxopentanoic acid. L-Isoleucine + 2-Oxoglutarate <=> (S)-3-Methyl-2-oxopentanoic acid + L-Glutamate (R02199, EC 2.6.1.42). Catalysed by branched-chain amino acid aminotransferase: BCAT1, BCAT2.
- L-3-Aminoisobutanoate <=> (S)-Methylmalonate semialdehyde. L-3-Aminoisobutanoate + 2-Oxoglutarate <=> (S)-Methylmalonate semialdehyde + L-Glutamate (R04188, EC 2.6.1.22). Catalysed by 4-aminobutyrate aminotransferase / (S)-3-amino-2-methylpropionate transaminase: ABAT (107526812).

[Modules complete in this genome]
- Leucine degradation, leucine => acetoacetate + acetyl-CoA (M00036)
- Propanoyl-CoA metabolism, propanoyl-CoA => succinyl-CoA (M00741)
